fluoroacetate degradation in Hypericibacter adhaerens
Subsystem of Hypericibacter-adhaerens (paromita98/RECONSTRUCTION-OF-GENOME-SCALE-METABOLIC-MODEL), a genome-scale metabolic model of Hypericibacter adhaerens. It holds 3 reactions and 1 gene.

1. Chloroacetic acid halidohydrolase, EC 3.8.1.3
   H2O + Chloroacetic acid ⇌ H+ + Glycolate + Cl-  (cytosol)
   Genes: NZ_CP042582_1_4227861_4226986

2. rxn02050, EC 3.8.1.3
   H+ + Glycolate + F- ⇌ H2O + HFA  (cytosol)
   Genes: NZ_CP042582_1_4227861_4226986

3. Haloacetate halidohydrolase, EC 3.8.1.3
   H2O + Haloacetate ⇌ H+ + Glycolate + Halide  (cytosol)
   Genes: NZ_CP042582_1_4227861_4226986